Organism: Oryza sativa Japonica Group
Source: MapMan bin assignment (MapMan store resource 541)

Genes assigned to this bin (11):
LOC9267724, LOC4351449, LOC4348639, LOC_Os03g42020, LOC4336912, LOC4328480, LOC4352664, LOC4349735, LOC4331984, ACA1, LOC4339199

MapMan bin: Solute transport > primary active transport > P-type ATPase superfamily > P2 family > P2B-type calcium cation-transporting ATPase (ACA)
Identifier: 24.1.2.2.2
Parent bin: Solute transport > primary active transport > P-type ATPase superfamily > P2 family
